Pathway: Porphyrin metabolism - Chamaesiphon minutus
KEGG pathway cmp00860
Organism: Chamaesiphon minutus (Prokaryotes > Bacteria > Cyanobacteriota > Chamaesiphon)
Projected from a reference pathway through KEGG orthologs, so not all of it need apply to this organism.
Class: Metabolism > Metabolism of cofactors and vitamins

Porphyrins are a group of chemical compounds with the backbone ring structure consisting of four linked pyrrole units. Metal complexes of porphyrins, as well as those of corrinoids with the one-carbon shorter ring structure, play important biological roles. They include iron-containing heme, magnesium-containing chlorophyll, nickel-containing coenzyme F430 and cobalt-containing cobamide (such as vitamin B12 coenzyme) as shown in this map.

Heme biosynthesis, plants and bacteria, glutamate => heme (module M00121, complete in this genome)
(1) L-Glutamate => L-Glutamyl-tRNA(Glu). tRNA(Glu) + L-Glutamate + ATP <=> L-Glutamyl-tRNA(Glu) + Diphosphate + AMP (R05578, EC 6.1.1.17). Catalysed by glutamyl-tRNA synthetase: Cha6605_4931.
(2) L-Glutamyl-tRNA(Glu) => (S)-4-Amino-5-oxopentanoate. L-Glutamyl-tRNA(Glu) + NADPH + H+ <=> (S)-4-Amino-5-oxopentanoate + tRNA(Glu) + NADP+ (R04109, EC 1.2.1.70). Catalysed by glutamyl-tRNA reductase: Cha6605_5870.
(3) (S)-4-Amino-5-oxopentanoate => 5-Aminolevulinate. 5-Aminolevulinate <=> (S)-4-Amino-5-oxopentanoate (R02272, EC 5.4.3.8). Catalysed by glutamate-1-semialdehyde 2,1-aminomutase: Cha6605_2579.
(4) 5-Aminolevulinate => Porphobilinogen. 2 5-Aminolevulinate <=> Porphobilinogen + 2 H2O (R00036, EC 4.2.1.24). Catalysed by porphobilinogen synthase: Cha6605_4875.
(5) Porphobilinogen => Hydroxymethylbilane. 4 Porphobilinogen + H2O <=> Hydroxymethylbilane + 4 Ammonia (R00084, EC 2.5.1.61). Catalysed by hydroxymethylbilane synthase: Cha6605_3587.
(6) Hydroxymethylbilane => Uroporphyrinogen III. Hydroxymethylbilane <=> Uroporphyrinogen III + H2O (R03165, EC 4.2.1.75). Catalysed by uroporphyrinogen III methyltransferase / synthase: Cha6605_3617.
(7) Uroporphyrinogen III => Coproporphyrinogen III. Uroporphyrinogen III <=> Coproporphyrinogen III + 4 CO2 (R03197, EC 4.1.1.37). Catalysed by uroporphyrinogen decarboxylase: Cha6605_0038.
(8) Coproporphyrinogen III => Protoporphyrinogen IX. Coproporphyrinogen III + Oxygen <=> Protoporphyrinogen IX + 2 CO2 + 2 H2O (R03220, EC 1.3.3.3). Catalysed by coproporphyrinogen III oxidase: Cha6605_4589. Alternatively: Coproporphyrinogen III + 2 S-Adenosyl-L-methionine <=> Protoporphyrinogen IX + 2 CO2 + 2 L-Methionine + 2 5'-Deoxyadenosine (R06895, EC 1.3.98.3). Catalysed by oxygen-independent coproporphyrinogen III oxidase: Cha6605_1072.
(9) Protoporphyrinogen IX => Protoporphyrin. Protoporphyrinogen IX + 3 Acceptor <=> Protoporphyrin + 3 Reduced acceptor (R12605, EC 1.3.99.-). Catalysed by protoporphyrinogen IX oxidase: Cha6605_4248.
(10) Protoporphyrin => Heme. Protoporphyrin + Fe2+ <=> Heme + 2 H+ (R00310, EC 4.98.1.1). Catalysed by protoporphyrin/coproporphyrin ferrochelatase: Cha6605_1170, Cha6605_3830.

Cobalamin biosynthesis, anaerobic, uroporphyrinogen III => sirohydrochlorin => cobyrinate a,c-diamide (module M00924, partly present)
(1) Uroporphyrinogen III => Precorrin 2. 2 S-Adenosyl-L-methionine + Uroporphyrinogen III <=> 2 S-Adenosyl-L-homocysteine + Precorrin 2 (R03194, EC 2.1.1.107). Catalysed by uroporphyrin-III C-methyltransferase: Cha6605_2908; uroporphyrinogen III methyltransferase / synthase: Cha6605_3617.
(2) Precorrin 2 => Sirohydrochlorin. Reaction R03947. No gene is listed for this step.
(3) Sirohydrochlorin => Cobalt-sirohydrochlorin. Sirohydrochlorin + Cobalt ion <=> Cobalt-sirohydrochlorin + 2 H+ (R05807, EC 4.99.1.3). Catalysed by sirohydrochlorin cobaltochelatase: Cha6605_2909.
(4) Cobalt-sirohydrochlorin => Cobalt-factor III. Cobalt-sirohydrochlorin + S-Adenosyl-L-methionine <=> Cobalt-factor III + S-Adenosyl-L-homocysteine (R05808, EC 2.1.1.151). Catalysed by precorrin-2/cobalt-factor-2 C20-methyltransferase: Cha6605_5142.
(5) Cobalt-factor III => Cobalt-precorrin 4. S-Adenosyl-L-methionine + Cobalt-factor III + Reduced acceptor <=> S-Adenosyl-L-homocysteine + Cobalt-precorrin 4 + Acceptor (R11580, EC 2.1.1.272). Catalysed by cobalt-precorrin 5A hydrolase / cobalt-factor III methyltransferase / precorrin-3B C17-methyltransferase: Cha6605_0352.
(6) Cobalt-precorrin 4 => Cobalt-precorrin 5A. Cobalt-precorrin 4 + S-Adenosyl-L-methionine <=> Cobalt-precorrin 5A + S-Adenosyl-L-homocysteine (R05810, EC 2.1.1.271). Catalysed by precorrin-4/cobalt-precorrin-4 C11-methyltransferase: Cha6605_0162.
(7) Cobalt-precorrin 5A => Cobalt-precorrin 5B. Cobalt-precorrin 5A + H2O <=> Cobalt-precorrin 5B + Acetaldehyde (R07772, EC 3.7.1.12). Catalysed by cobalt-precorrin 5A hydrolase: Cha6605_3204; cobalt-precorrin 5A hydrolase / cobalt-factor III methyltransferase / precorrin-3B C17-methyltransferase: Cha6605_0352.
(8) Cobalt-precorrin 5B => Cobalt-precorrin 6. Cobalt-precorrin 5B + S-Adenosyl-L-methionine <=> Cobalt-precorrin 6 + S-Adenosyl-L-homocysteine (R07773, EC 2.1.1.195). Catalysed by cobalt-precorrin-5B (C1)-methyltransferase: Cha6605_3552.
(9) Cobalt-precorrin 6 => Cobalt-dihydro-precorrin 6. Cobalt-precorrin 6 + NADH + H+ <=> Cobalt-dihydro-precorrin 6 + NAD+ (R05812, EC 1.3.1.106). Catalysed by precorrin-6A/cobalt-precorrin-6A reductase: Cha6605_0255.
(10) Cobalt-dihydro-precorrin 6 => Cobalt-precorrin 7. Cobalt-dihydro-precorrin 6 + S-Adenosyl-L-methionine <=> Cobalt-precorrin 7 + S-Adenosyl-L-homocysteine + CO2 (R07774, EC 2.1.1.196). Catalysed by precorrin-6B C5,15-methyltransferase / cobalt-precorrin-6B C5,C15-methyltransferase: Cha6605_1307; cobalt-precorrin-6B (C15)-methyltransferase: Cha6605_0745.
(11) Cobalt-precorrin 7 => Cobalt-precorrin 8. Cobalt-precorrin 7 + S-Adenosyl-L-methionine <=> Cobalt-precorrin 8 + S-Adenosyl-L-homocysteine (R07775, EC 2.1.1.289). Catalysed by precorrin-6B C5,15-methyltransferase / cobalt-precorrin-6B C5,C15-methyltransferase: Cha6605_1307.
(12) Cobalt-precorrin 8 <=> Cobyrinate (R05814, EC 5.4.99.60). Catalysed by precorrin-8X/cobalt-precorrin-8 methylmutase: Cha6605_0987, Cha6605_1889, Cha6605_5141.
(13) Cobyrinate => Cob(II)yrinate a,c diamide. Cobyrinate + 2 L-Glutamine + 2 ATP + 2 H2O <=> Cob(II)yrinate a,c diamide + 2 L-Glutamate + 2 ADP + 2 Orthophosphate (R05815, EC 6.3.5.11). Catalysed by cobyrinic acid a,c-diamide synthase: Cha6605_0155.

Cobalamin biosynthesis, aerobic, uroporphyrinogen III => precorrin 2 => cobyrinate a,c-diamide (module M00925, partly present)
(1) Uroporphyrinogen III => Precorrin 2. Reaction R03194 (Cha6605_2908, Cha6605_3617), as in step 1 of module M00924.
(2) Precorrin 2 => Precorrin 3A. S-Adenosyl-L-methionine + Precorrin 2 <=> S-Adenosyl-L-homocysteine + Precorrin 3A + H+ (R03948, EC 2.1.1.130). Catalysed by precorrin-2/cobalt-factor-2 C20-methyltransferase: Cha6605_5142.
(3) Precorrin 3A => Precorrin 3B. Reaction R05217. No gene is listed for this step.
(4) Precorrin 3B => Precorrin 4. S-Adenosyl-L-methionine + Precorrin 3B <=> S-Adenosyl-L-homocysteine + Precorrin 4 (R05180, EC 2.1.1.131). Catalysed by cobalt-precorrin 5A hydrolase / cobalt-factor III methyltransferase / precorrin-3B C17-methyltransferase: Cha6605_0352.
(5) Precorrin 4 => Precorrin 5. S-Adenosyl-L-methionine + Precorrin 4 <=> S-Adenosyl-L-homocysteine + Precorrin 5 (R05181, EC 2.1.1.133). Catalysed by precorrin-4/cobalt-precorrin-4 C11-methyltransferase: Cha6605_0162.
(6) Precorrin 5 => Precorrin 6X. Reaction R05219. No gene is listed for this step.
(7) Precorrin 6X => Precorrin 6Y. Precorrin 6Y + NADP+ <=> Precorrin 6X + NADPH + H+ (R05150, EC 1.3.1.54). Catalysed by precorrin-6A/cobalt-precorrin-6A reductase: Cha6605_0255.
(8) Precorrin 6Y => Precorrin 8X. 2 S-Adenosyl-L-methionine + Precorrin 6Y <=> 2 S-Adenosyl-L-homocysteine + Precorrin 8X + CO2 (R05149, EC 2.1.1.132). Catalysed by precorrin-6B C5,15-methyltransferase / cobalt-precorrin-6B C5,C15-methyltransferase: Cha6605_1307.
(9) Precorrin 8X <=> Hydrogenobyrinate (R05177, EC 5.4.99.61). Catalysed by precorrin-8X/cobalt-precorrin-8 methylmutase: Cha6605_0987, Cha6605_1889, Cha6605_5141.
(10) Hydrogenobyrinate => Hydrogenobyrinate a,c diamide. Hydrogenobyrinate + 2 L-Glutamine + 2 ATP + 2 H2O <=> Hydrogenobyrinate a,c diamide + 2 Orthophosphate + 2 L-Glutamate + 2 ADP (R05224, EC 6.3.5.9). Catalysed by cobyrinic acid a,c-diamide synthase: Cha6605_0155.
(11) Hydrogenobyrinate a,c diamide => Cob(II)yrinate a,c diamide. Hydrogenobyrinate a,c diamide + Cobalt ion + ATP + H2O <=> Cob(II)yrinate a,c diamide + Orthophosphate + ADP + H+ (R05227, EC 6.6.1.2). Catalysed by cobaltochelatase CobN: Cha6605_3862.

Cobalamin biosynthesis, cobyrinate a,c-diamide => cobalamin (module M00122, partly present)
(1) Cob(II)yrinate a,c diamide => Adenosyl cobyrinate a,c diamide. 2 ATP + 2 Cob(II)yrinate a,c diamide + [Reduced NADPH---hemoprotein reductase] <=> 2 Triphosphate + 2 Adenosyl cobyrinate a,c diamide + [Oxidized NADPH---hemoprotein reductase] (R12184, EC 2.5.1.17). Catalysed by cob(I)alamin adenosyltransferase: Cha6605_5031; cob(I)alamin adenosyltransferase: Cha6605_4608, Cha6605_5819.
(2) Adenosyl cobyrinate a,c diamide => Adenosyl cobyrinate hexaamide. Adenosyl cobyrinate a,c diamide + 4 L-Glutamine + 4 ATP + 4 H2O <=> Adenosyl cobyrinate hexaamide + 4 L-Glutamate + 4 Orthophosphate + 4 ADP (R05225, EC 6.3.5.10). Catalysed by adenosylcobyric acid synthase: Cha6605_0791.
(3) Adenosyl cobyrinate hexaamide => Adenosyl cobinamide. ATP + Adenosyl cobyrinate hexaamide + (R)-1-Aminopropan-2-ol <=> ADP + Orthophosphate + Adenosyl cobinamide (R07302, EC 6.3.1.10). Catalysed by adenosylcobinamide-phosphate synthase: Cha6605_4869.
(4) Adenosyl cobinamide => Adenosyl cobinamide phosphate. Adenosyl cobinamide + ATP <=> Adenosyl cobinamide phosphate + ADP (R05221, EC 2.7.1.156). Catalysed by adenosylcobinamide kinase / adenosylcobinamide-phosphate guanylyltransferase: Cha6605_1297. Alternatively: Adenosyl cobinamide + GTP <=> Adenosyl cobinamide phosphate + GDP (R06558, EC 2.7.1.156). Catalysed by adenosylcobinamide kinase / adenosylcobinamide-phosphate guanylyltransferase: Cha6605_1297.
Alternative to steps 3-4: Adenosyl cobyrinate hexaamide => Adenosyl cobinamide phosphate. Adenosyl cobyrinate hexaamide + D-1-Aminopropan-2-ol O-phosphate + ATP <=> Adenosyl cobinamide phosphate + ADP + Orthophosphate (R06529, EC 6.3.1.10). Catalysed by adenosylcobinamide-phosphate synthase: Cha6605_4869.
(5) Adenosyl cobinamide phosphate => Adenosine-GDP-cobinamide. Adenosyl cobinamide phosphate + GTP <=> Adenosine-GDP-cobinamide + Diphosphate (R05222, EC 2.7.7.62). Catalysed by adenosylcobinamide kinase / adenosylcobinamide-phosphate guanylyltransferase: Cha6605_1297.
(6) New starting compound: Dimethylbenzimidazole => N1-(5-Phospho-alpha-D-ribosyl)-5,6-dimethylbenzimidazole. Reaction R04148. No gene is listed for this step.
(7) N1-(5-Phospho-alpha-D-ribosyl)-5,6-dimethylbenzimidazole => alpha-Ribazole. Reaction R04594. No gene is listed for this step.
(8) Adenosine-GDP-cobinamide + alpha-Ribazole => Cobamide coenzyme. Cobamide coenzyme + GMP <=> Adenosine-GDP-cobinamide + alpha-Ribazole (R05223, EC 2.7.8.26). Catalysed by adenosylcobinamide-GDP ribazoletransferase: Cha6605_3946.

Further reactions
Coproporphyrin III => Fe-coproporphyrin III. Fe-coproporphyrin III + 2 H+ <=> Coproporphyrin III + Fe2+ (R11329, EC 4.99.1.9). Catalysed by protoporphyrin/coproporphyrin ferrochelatase: Cha6605_1170, Cha6605_3830.
Cob(I)yrinate a,c diamide => Adenosyl cobyrinate a,c diamide. Cob(I)yrinate a,c diamide + ATP <=> Adenosyl cobyrinate a,c diamide + Triphosphate (R05220, EC 2.5.1.17). Catalysed by cob(I)alamin adenosyltransferase: Cha6605_5031; cob(I)alamin adenosyltransferase: Cha6605_4608, Cha6605_5819.
Uroporphyrinogen I => Coproporphyrinogen I. Uroporphyrinogen I <=> Coproporphyrinogen I + 4 CO2 (R04972, EC 4.1.1.37). Catalysed by uroporphyrinogen decarboxylase: Cha6605_0038.
Protoporphyrin => Magnesium protoporphyrin. ATP + Protoporphyrin + Magnesium cation + H2O <=> ADP + Orthophosphate + Magnesium protoporphyrin + 2 H+ (R03877, EC 6.6.1.1). Catalysed by magnesium chelatase subunit H: Cha6605_0700; magnesium chelatase subunit D: Cha6605_3819; magnesium chelatase subunit I: Cha6605_5130.
Magnesium protoporphyrin => Magnesium protoporphyrin monomethyl ester. S-Adenosyl-L-methionine + Magnesium protoporphyrin <=> S-Adenosyl-L-homocysteine + Magnesium protoporphyrin monomethyl ester (R04237, EC 2.1.1.11). Catalysed by magnesium-protoporphyrin O-methyltransferase: Cha6605_3227.
Magnesium protoporphyrin monomethyl ester => 13(1)-Hydroxy-magnesium-protoporphyrin IX 13-monomethyl ester. Magnesium protoporphyrin monomethyl ester + NADPH + H+ + Oxygen <=> 13(1)-Hydroxy-magnesium-protoporphyrin IX 13-monomethyl ester + NADP+ + H2O (R06265, EC 1.14.13.81). Catalysed by magnesium-protoporphyrin IX monomethyl ester (oxidative) cyclase: Cha6605_2406.
13(1)-Hydroxy-magnesium-protoporphyrin IX 13-monomethyl ester => 13(1)-Oxo-magnesium-protoporphyrin IX 13-monomethyl ester. 13(1)-Hydroxy-magnesium-protoporphyrin IX 13-monomethyl ester + NADPH + H+ + Oxygen <=> 13(1)-Oxo-magnesium-protoporphyrin IX 13-monomethyl ester + NADP+ + 2 H2O (R06266, EC 1.14.13.81). Catalysed by magnesium-protoporphyrin IX monomethyl ester (oxidative) cyclase: Cha6605_2406.
13(1)-Oxo-magnesium-protoporphyrin IX 13-monomethyl ester => Divinylprotochlorophyllide. 13(1)-Oxo-magnesium-protoporphyrin IX 13-monomethyl ester + NADPH + H+ + Oxygen <=> Divinylprotochlorophyllide + NADP+ + 2 H2O (R06267, EC 1.14.13.81). Catalysed by magnesium-protoporphyrin IX monomethyl ester (oxidative) cyclase: Cha6605_2406.
Protochlorophyllide => Chlorophyllide. Chlorophyllide + NADP+ <=> Protochlorophyllide + NADPH + H+ (R03845, EC 1.3.1.33). Catalysed by protochlorophyllide reductase: Cha6605_5745.
Chlorophyllide => Chlorophyll a. Chlorophyllide + Phytyl diphosphate <=> Chlorophyll a + Diphosphate (R06284, EC 2.5.1.62). Catalysed by chlorophyll/bacteriochlorophyll a synthase: Cha6605_3313.
Bacteriochlorophyllide b => Geranylgeranyl bacteriochlorophyllide b. Bacteriochlorophyllide b + Geranylgeranyl diphosphate <=> Geranylgeranyl bacteriochlorophyllide b + Diphosphate (R11517, EC 2.5.1.133). Catalysed by chlorophyll/bacteriochlorophyll a synthase: Cha6605_3313.
Geranylgeranyl bacteriochlorophyllide b => Bacteriochlorophyll b. Geranylgeranyl bacteriochlorophyllide b + 3 NADPH + 3 H+ <=> Bacteriochlorophyll b + 3 NADP+ (R11518, EC 1.3.1.111). Catalysed by geranylgeranyl diphosphate/geranylgeranyl-bacteriochlorophyllide a reductase: Cha6605_5468.
Bacteriochlorophyllide a => Geranylgeranyl bacteriochlorophyllide a. Geranylgeranyl diphosphate + Bacteriochlorophyllide a <=> Geranylgeranyl bacteriochlorophyllide a + Diphosphate (R11514, EC 2.5.1.133). Catalysed by chlorophyll/bacteriochlorophyll a synthase: Cha6605_3313.
Geranylgeranyl bacteriochlorophyllide a => Bacteriochlorophyll a. Bacteriochlorophyll a + 3 NADP+ <=> Geranylgeranyl bacteriochlorophyllide a + 3 NADPH + 3 H+ (R11226, EC 1.3.1.111). Catalysed by geranylgeranyl diphosphate/geranylgeranyl-bacteriochlorophyllide a reductase: Cha6605_5468.
Chlorophyllide b => Chlorophyll b. Chlorophyllide b + Phytyl diphosphate <=> Chlorophyll b + Diphosphate (R09067, EC 2.5.1.62). Catalysed by chlorophyll/bacteriochlorophyll a synthase: Cha6605_3313.
Protochlorophyllide => Chlorophyllide. Chlorophyllide + Oxidized ferredoxin + 2 ADP + 2 Orthophosphate <=> Protochlorophyllide + Reduced ferredoxin + 2 ATP + 2 H2O (R06282, EC 1.3.7.7). Catalysed by light-independent protochlorophyllide reductase subunit L: Cha6605_4481; light-independent protochlorophyllide reductase subunit N: Cha6605_4482; light-independent protochlorophyllide reductase subunit B: Cha6605_3485.
Divinylprotochlorophyllide => Divinyl chlorophyllide a. Divinyl chlorophyllide a + NADP+ <=> Divinylprotochlorophyllide + NADPH + H+ (R06286, EC 1.3.1.33). Catalysed by protochlorophyllide reductase: Cha6605_5745.
Divinylprotochlorophyllide => Protochlorophyllide. Protochlorophyllide + 2 Oxidized ferredoxin <=> Divinylprotochlorophyllide + 2 Reduced ferredoxin + 2 H+ (R11519, EC 1.3.7.13). Catalysed by 3,8-divinyl protochlorophyllide a 8-vinyl-reductase (ferredoxin): Cha6605_2982.
Fe2+ => Fe3+. Oxygen + 4 Fe2+ + 4 H+ <=> 4 Fe3+ + 2 H2O (R00078, EC 1.16.3.1). Catalysed by bacterioferritin: Cha6605_3257.
Biliverdin => Bilirubin. Bilirubin + NAD+ <=> Biliverdin + NADH + H+ (R02391, EC 1.3.1.24). Catalysed by biliverdin reductase: Cha6605_2462.
Biliverdin => Bilirubin. Bilirubin + NADP+ <=> Biliverdin + NADPH + H+ (R02393, EC 1.3.1.24). Catalysed by biliverdin reductase: Cha6605_2462.
Biliverdin => (3Z)-Phycocyanobilin. Biliverdin + 4 Reduced ferredoxin <=> (3Z)-Phycocyanobilin + 4 Oxidized ferredoxin (R05817, EC 1.3.7.5). Catalysed by phycocyanobilin:ferredoxin oxidoreductase: Cha6605_4072, Cha6605_5190.
Biliverdin => 15,16-Dihydrobiliverdin. Biliverdin + Reduced ferredoxin <=> 15,16-Dihydrobiliverdin + Oxidized ferredoxin (R05818, EC 1.3.7.2). Catalysed by 15,16-dihydrobiliverdin:ferredoxin oxidoreductase: Cha6605_4070.
15,16-Dihydrobiliverdin => (3Z)-Phycoerythrobilin. 15,16-Dihydrobiliverdin + Reduced ferredoxin <=> (3Z)-Phycoerythrobilin + Oxidized ferredoxin (R05819, EC 1.3.7.3). Catalysed by phycoerythrobilin:ferredoxin oxidoreductase: Cha6605_4071.
Heme => Heme O. Heme + H2O + trans,trans-Farnesyl diphosphate <=> Heme O + Diphosphate (R07411, EC 2.5.1.141). Catalysed by heme o synthase: Cha6605_4857.
Heme O => Heme A. Heme O + H2O + 2 Acceptor <=> Heme A + 2 Reduced acceptor (R07412, EC 1.17.99.9). Catalysed by heme a synthase: Cha6605_4856.
Heme => Biliverdin + Fe2+. Heme + 6 Reduced ferredoxin + 3 Oxygen + 6 H+ <=> Biliverdin + Fe2+ + CO + 6 Oxidized ferredoxin + 3 H2O (R11579, EC 1.14.15.20). Catalysed by heme oxygenase (biliverdin-producing, ferredoxin): Cha6605_3892.
Cob(I)alamin => Cobamide coenzyme. ATP + Cob(I)alamin <=> Triphosphate + Cobamide coenzyme (R01492, EC 2.5.1.17). Catalysed by cob(I)alamin adenosyltransferase: Cha6605_5031; cob(I)alamin adenosyltransferase: Cha6605_4608, Cha6605_5819.
Cobinamide => Adenosyl cobinamide. ATP + Cobinamide <=> Triphosphate + Adenosyl cobinamide (R07268, EC 2.5.1.17). Catalysed by cob(I)alamin adenosyltransferase: Cha6605_5031; cob(I)alamin adenosyltransferase: Cha6605_4608, Cha6605_5819.

Compounds on the reference map, across all species
L-Glutamate; Heme; Glycine; L-Threonine; Cobamide coenzyme; 5-Aminolevulinate; Bilirubin; Biliverdin; Cytochrome c; Cob(II)alamin; Siroheme; Cob(I)alamin; Porphobilinogen; Aquacob(III)alamin; Hydroxymethylbilane; Uroporphyrinogen III; Protoporphyrinogen IX; Hemoglobin; Chlorophyllide; Protoporphyrin; Precorrin 2; Uroporphyrin III; 4,5-Dioxopentanoate; Cyanocobalamin; Protochlorophyllide; L-Glutamyl-tRNA(Glu); Transferrin[Fe(II)]2; Dimethylbenzimidazole; Transferrin[Fe(III)]2; (R)-1-Aminopropan-2-ol; Coproporphyrinogen III; Aminoimidazole ribotide; Magnesium protoporphyrin; (S)-4-Amino-5-oxopentanoate; D-1-Aminopropan-2-ol O-phosphate; Magnesium protoporphyrin monomethyl ester; N1-(5-Phospho-alpha-D-ribosyl)-5,6-dimethylbenzimidazole; Chlorophyll a; Chlorophyll b; Uroporphyrinogen I; Uroporphyrin I; Coproporphyrinogen I; Coproporphyrin I; Coproporphyrin III; Precorrin 3A; Cobyrinate; Cobinamide; alpha-Ribazole; Coenzyme F430; Sirohydrochlorin; Apoferritin; Apotransferrin; Oxyhemoglobin; Myoglobin; Cytochrome a; Catalase; Peroxidase; (3Z)-Phycocyanobilin; Bilirubin beta-diglucuronide; L-Urobilinogen; I-Urobilinogen; D-Urobilinogen; L-Urobilin; Urobilin; D-Urobilin; Pheophytin a; Bacteriopheophytin; (3Z)-Phycoerythrobilin; (3Z)-Phytochromobilin; Precorrin 6Y; Precorrin 6X; Hydrogenobyrinate; Precorrin 3B; Precorrin 4; Precorrin 8X; Precorrin 5; Hydrogenobyrinate a,c diamide; Cob(II)yrinate a,c diamide; Cob(I)yrinate a,c diamide; Adenosyl cobyrinate a,c diamide; Adenosyl cobyrinate hexaamide; Adenosyl cobinamide; Adenosyl cobinamide phosphate; Adenosine-GDP-cobinamide; Bacteriochlorophyll a; Bacteriochlorophyll b; Cobalt-sirohydrochlorin; Cobalt-precorrin 4; Cobalt-precorrin 6; Cobalt-dihydro-precorrin 6; Cobalt-precorrin 8; 15,16-Dihydrobiliverdin; 13(1)-Hydroxy-magnesium-protoporphyrin IX 13-monomethyl ester; 13(1)-Oxo-magnesium-protoporphyrin IX 13-monomethyl ester; Divinylprotochlorophyllide; Divinyl chlorophyllide a; Divinylchlorophyll a; Zn-Bacteriochlorophyll a; L-Threonine O-3-phosphate; Fe2+; Fe3+; Heme A; Heme O; Cobalt-precorrin 5A; Cobalt-precorrin 5B; Cobalt-precorrin 7; 7(1)-Hydroxychlorophyllide a; Chlorophyllide b; Cobalt-factor III; Pheophorbide a; Red chlorophyll catabolite; Pyropheophorbide a; Primary fluorescent chlorophyll catabolite; 7(1)-Hydroxychlorophyll a; 3-Vinylbacteriochlorophyllide a; 3-Hydroxyethylbacteriochlorophyllide a; 3-Hydroxyethylchlorophyllide a; Bacteriochlorophyllide a; Bacteriochlorophyllide b; 8-Ethyl-12-methyl-3-vinylbacteriochlorophyllide d; Bacteriochlorophyllide d; Bacteriochlorophyllide c; Bacteriochlorophyll d; Bacteriochlorophyll c; Ferritin; 5-Oxo-delta-bilirubin; Geranylgeranyl bacteriochlorophyllide a; Fe-coproporphyrin III; 8,12-Diethyl-3-vinylbacteriochlorophyllide d; 12-Ethyl-8-propyl-3-vinylbacteriochlorophyllide d; 12-Ethyl-8-isobutyl-3-vinylbacteriochlorophyllide d; 8-Ethyl-12-methylbacteriochlorophyllide d; 8,12-Diethylbacteriochlorophyllide d; 12-Ethyl-8-propylbacteriochlorophyllide d; 12-Ethyl-8-isobutylbacteriochlorophyllide d; Geranylgeranyl bacteriochlorophyllide b; Nickel-sirohydrochlorin; Nickel-sirohydrochlorin a,c-diamide; 15,17(3)-Seco-F430-17(3)-acid; Bacteriochlorophyllide e; Biliverdin-IX-delta; Biliverdin-IX-beta; 5-Hydroxybenzimidazole; 12,18-Didecarboxysiroheme; Dihydro-heme d1; Heme d1; 5-Methoxybenzimidazole; 5-Methoxy-6-methylbenzimidazole

Modules complete in this genome
Heme biosynthesis, plants and bacteria, glutamate => heme (M00121)

Related pathways
Purine metabolism; Alanine, aspartate and glutamate metabolism; Glycine, serine and threonine metabolism; Riboflavin metabolism
